EMBL GEMs Succinispira mobilis DSM 6222: Transport, Outer Membrane Porin
Organism: Succinispira mobilis DSM 6222
23 reactions.
The model file names no subsystems; reactions are grouped by the subsystem or pathway that their identifiers have in BiGG, VMH, KEGG or MetaCyc, so a group may be only a fragment of its pathway.

reaction | equation | compartment | EC | gene rule | PMID
3PEPTtex: LalaDgluMdap (tripeptide) transport via diffusion (extracellular to periplasm) | L-alanine-D-glutamate-meso-2,6-diaminoheptanedioate [extracellular space] <-> L-alanine-D-glutamate-meso-2,6-diaminoheptanedioate [periplasm] | several | - | - | -
ALAALAtex: D-alanyl-D-alanine (DalaDala) transport via diffusion (extracellular to periplasm) | D-Alanyl-D-alanine [extracellular space] <-> D-Alanyl-D-alanine [periplasm] | several | - | - | -
ANHGMtex: GlcNAc-anhMurNAc transport via diffusion (extracellular to periplasm) | N-Acetyl-D-glucosamine(anhydrous)N-Acetylmuramic acid [extracellular space] <-> N-Acetyl-D-glucosamine(anhydrous)N-Acetylmuramic acid [periplasm] | several | - | - | -
ARGtex: L-arginine transport via diffusion (extracellular to periplasm) | L-Arginine [extracellular space] <-> L-Arginine [periplasm] | several | - | - | -
ASPtex: L-aspartate transport via diffusion (extracellular to periplasm) | L-Aspartate [extracellular space] <-> L-Aspartate [periplasm] | several | - | - | -
CD2tex: Cadmium (Cd+2) transport via diffusion (extracellular to periplasm) | Cadmium [extracellular space] <-> Cadmium [periplasm] | several | - | - | -
CLtex: Chloride (Cl-1) transport via diffusion (extracellular to periplasm) | Chloride [extracellular space] <-> Chloride [periplasm] | several | - | - | -
COBALT2tex: Cobalt (Co+2) transport via diffusion (extracellular to periplasm) | Co2+ [extracellular space] <-> Co2+ [periplasm] | several | - | - | -
CU2tex: Copper (Cu+2) transport via diffusion (extracellular to periplasm) | Cu2+ [extracellular space] <-> Cu2+ [periplasm] | several | - | - | -
G3PEtex: Glycero-3-phosphoethanolamine transport via diffusion (extracellular to periplasm) | Sn-Glycero-3-phosphoethanolamine [extracellular space] <-> Sn-Glycero-3-phosphoethanolamine [periplasm] | several | - | - | -
H2Otex: H2O transport via diffusion (extracellular to periplasm) | H2O [extracellular space] <-> H2O [periplasm] | several | - | none (spontaneous) | -
HIStex: L-histidine transport via diffusion (extracellular to periplasm) | L-Histidine [extracellular space] <-> L-Histidine [periplasm] | several | - | - | -
INDOLEtex: Indole transport via diffusion (extracellular to periplasm) | Indole [extracellular space] <-> Indole [periplasm] | several | - | - | -
INSTtex: Inositol transport via diffusion (extracellular to periplasm) | Myo-Inositol [extracellular space] <-> Myo-Inositol [periplasm] | several | - | - | -
LYStex: L-lysine transport via diffusion (extracellular to periplasm) | L-Lysine [extracellular space] <-> L-Lysine [periplasm] | several | - | - | -
MG2tex: Magnesium (Mg+2) transport via diffusion (extracellular to periplasm) | Magnesium [extracellular space] <-> Magnesium [periplasm] | several | - | - | -
NH4tex: Ammonia transport via diffusion (extracellular to periplasm) | Ammonium [extracellular space] <-> Ammonium [periplasm] | several | - | none (spontaneous) | -
NO2tex: Nitrite transport via diffusion (extracellular to periplasm) | Nitrite [extracellular space] <-> Nitrite [periplasm] | several | - | - | -
PItex: Phosphate transport via diffusion (extracellular to periplasm) | Phosphate [extracellular space] <-> Phosphate [periplasm] | several | - | - | -
PPAtex: Propionate transport via diffusion | Propionate (n-C3:0) [extracellular space] <-> Propionate (n-C3:0) [periplasm] | several | - | - | -
PTRCtex: Putrescine transport via diffusion (extracellular to periplasm) | Putrescine [extracellular space] <-> Putrescine [periplasm] | several | - | - | -
SUCCtex: Succinate transport via diffusion (extracellular to periplasm) | Succinate [extracellular space] <-> Succinate [periplasm] | several | - | - | -
URAtex: Uracil transport via diffusion (extracellular to periplasm) | Uracil [extracellular space] <-> Uracil [periplasm] | several | - | - | -